Fatty acid biosynthesis - Pseudoalteromonas viridis
KEGG pathway pvb00061
Organism: Pseudoalteromonas viridis (Prokaryotes > Bacteria > other Gammaproteobacteria > Pseudoalteromonas)
Derived from the reference map by orthology, which does not show that the pathway is active here.
Class: Metabolism > Lipid metabolism

Fatty acid biosynthesis, elongation (module M00083, complete in this genome)
Step 1: Acetyl-[acyl-carrier protein] + Malonyl-[acyl-carrier protein] => Acetoacetyl-[acp]. Acetyl-[acyl-carrier protein] + Malonyl-[acyl-carrier protein] <=> Acetoacetyl-[acp] + CO2 + Acyl-carrier protein (R04355, EC 2.3.1.179, 2.3.1.41). Catalysed by 3-oxoacyl-[acyl-carrier-protein] synthase I: fabB (J5X90_12655); 3-oxoacyl-[acyl-carrier-protein] synthase II: fabF (J5X90_17065).
Step 2: Acetoacetyl-[acp] <=> (3R)-3-Hydroxybutanoyl-[acyl-carrier protein]. (3R)-3-Hydroxybutanoyl-[acyl-carrier protein] + NADP+ <=> Acetoacetyl-[acp] + NADPH + H+ (R04533, EC 1.1.1.100). Catalysed by 3-oxoacyl-[acyl-carrier protein] reductase: J5X90_07500, J5X90_16135, fabG (J5X90_17075).
Step 3: (3R)-3-Hydroxybutanoyl-[acyl-carrier protein] <=> But-2-enoyl-[acyl-carrier protein]. (3R)-3-Hydroxybutanoyl-[acyl-carrier protein] <=> But-2-enoyl-[acyl-carrier protein] + H2O (R04428, EC 4.2.1.59). Catalysed by 3-hydroxyacyl-[acyl-carrier protein] dehydratase / trans-2-decenoyl-[acyl-carrier protein] isomerase: fabA (J5X90_15030); 3-hydroxyacyl-[acyl-carrier-protein] dehydratase: fabZ (J5X90_12075).
Step 4: But-2-enoyl-[acyl-carrier protein] <=> Butyryl-[acp]. Butyryl-[acp] + NAD+ <=> But-2-enoyl-[acyl-carrier protein] + NADH + H+ (R04429, EC 1.3.1.9). Catalysed by enoyl-[acyl-carrier protein] reductase / trans-2-enoyl-CoA reductase (NAD+): J5X90_09365.
Step 5: Butyryl-[acp] + Malonyl-[acyl-carrier protein] => 3-Oxohexanoyl-[acp]. Butyryl-[acp] + Malonyl-[acyl-carrier protein] <=> 3-Oxohexanoyl-[acp] + CO2 + Acyl-carrier protein (R04952, EC 2.3.1.179, 2.3.1.41). Catalysed by 3-oxoacyl-[acyl-carrier-protein] synthase I: fabB; 3-oxoacyl-[acyl-carrier-protein] synthase II: fabF.
Step 6: 3-Oxohexanoyl-[acp] <=> (3R)-3-Hydroxyhexanoyl-[acyl-carrier protein]. (3R)-3-Hydroxyhexanoyl-[acyl-carrier protein] + NADP+ <=> 3-Oxohexanoyl-[acp] + NADPH + H+ (R04953, EC 1.1.1.100). Catalysed by 3-oxoacyl-[acyl-carrier protein] reductase: J5X90_07500, J5X90_16135, fabG.
Step 7: (3R)-3-Hydroxyhexanoyl-[acyl-carrier protein] <=> trans-Hex-2-enoyl-[acp]. (3R)-3-Hydroxyhexanoyl-[acyl-carrier protein] <=> trans-Hex-2-enoyl-[acp] + H2O (R04954, EC 4.2.1.59). Catalysed by 3-hydroxyacyl-[acyl-carrier protein] dehydratase / trans-2-decenoyl-[acyl-carrier protein] isomerase: fabA; 3-hydroxyacyl-[acyl-carrier-protein] dehydratase: fabZ.
Step 8: trans-Hex-2-enoyl-[acp] <=> Hexanoyl-[acp]. Hexanoyl-[acp] + NAD+ <=> trans-Hex-2-enoyl-[acp] + NADH + H+ (R04955, EC 1.3.1.9). Catalysed by enoyl-[acyl-carrier protein] reductase / trans-2-enoyl-CoA reductase (NAD+): J5X90_09365.
Step 9: Hexanoyl-[acp] + Malonyl-[acyl-carrier protein] => 3-Oxooctanoyl-[acp]. Hexanoyl-[acp] + Malonyl-[acyl-carrier protein] <=> 3-Oxooctanoyl-[acp] + CO2 + Acyl-carrier protein (R04957, EC 2.3.1.179, 2.3.1.41). Catalysed by 3-oxoacyl-[acyl-carrier-protein] synthase I: fabB; 3-oxoacyl-[acyl-carrier-protein] synthase II: fabF.
Step 10: 3-Oxooctanoyl-[acp] <=> (3R)-3-Hydroxyoctanoyl-[acyl-carrier protein]. (3R)-3-Hydroxyoctanoyl-[acyl-carrier protein] + NADP+ <=> 3-Oxooctanoyl-[acp] + NADPH + H+ (R04536, EC 1.1.1.100). Catalysed by 3-oxoacyl-[acyl-carrier protein] reductase: J5X90_07500, J5X90_16135, fabG.
Step 11: (3R)-3-Hydroxyoctanoyl-[acyl-carrier protein] <=> trans-Oct-2-enoyl-[acp]. (3R)-3-Hydroxyoctanoyl-[acyl-carrier protein] <=> trans-Oct-2-enoyl-[acp] + H2O (R04537, EC 4.2.1.59). Catalysed by 3-hydroxyacyl-[acyl-carrier protein] dehydratase / trans-2-decenoyl-[acyl-carrier protein] isomerase: fabA; 3-hydroxyacyl-[acyl-carrier-protein] dehydratase: fabZ.
Step 12: trans-Oct-2-enoyl-[acp] <=> Octanoyl-[acp]. Octanoyl-[acp] + NAD+ <=> trans-Oct-2-enoyl-[acp] + NADH + H+ (R04958, EC 1.3.1.9). Catalysed by enoyl-[acyl-carrier protein] reductase / trans-2-enoyl-CoA reductase (NAD+): J5X90_09365.
Step 13: Octanoyl-[acp] + Malonyl-[acyl-carrier protein] => 3-Oxodecanoyl-[acp]. Octanoyl-[acp] + Malonyl-[acyl-carrier protein] <=> 3-Oxodecanoyl-[acp] + CO2 + Acyl-carrier protein (R04960, EC 2.3.1.179, 2.3.1.41). Catalysed by 3-oxoacyl-[acyl-carrier-protein] synthase I: fabB; 3-oxoacyl-[acyl-carrier-protein] synthase II: fabF.
Step 14: 3-Oxodecanoyl-[acp] <=> (3R)-3-Hydroxydecanoyl-[acyl-carrier protein]. (3R)-3-Hydroxydecanoyl-[acyl-carrier protein] + NADP+ <=> 3-Oxodecanoyl-[acp] + NADPH (R04534, EC 1.1.1.100). Catalysed by 3-oxoacyl-[acyl-carrier protein] reductase: J5X90_07500, J5X90_16135, fabG.
Step 15: (3R)-3-Hydroxydecanoyl-[acyl-carrier protein] <=> trans-Dec-2-enoyl-[acp]. (3R)-3-Hydroxydecanoyl-[acyl-carrier protein] <=> trans-Dec-2-enoyl-[acp] + H2O (R04535, EC 4.2.1.59). Catalysed by 3-hydroxyacyl-[acyl-carrier protein] dehydratase / trans-2-decenoyl-[acyl-carrier protein] isomerase: fabA; 3-hydroxyacyl-[acyl-carrier-protein] dehydratase: fabZ.
Step 16: trans-Dec-2-enoyl-[acp] <=> Decanoyl-[acp]. Decanoyl-[acp] + NAD+ <=> trans-Dec-2-enoyl-[acp] + NADH + H+ (R04961, EC 1.3.1.9). Catalysed by enoyl-[acyl-carrier protein] reductase / trans-2-enoyl-CoA reductase (NAD+): J5X90_09365.
Step 17: Decanoyl-[acp] + Malonyl-[acyl-carrier protein] => 3-Oxododecanoyl-[acp]. Decanoyl-[acp] + Malonyl-[acyl-carrier protein] <=> 3-Oxododecanoyl-[acp] + CO2 + Acyl-carrier protein (R04963, EC 2.3.1.179, 2.3.1.41). Catalysed by 3-oxoacyl-[acyl-carrier-protein] synthase I: fabB; 3-oxoacyl-[acyl-carrier-protein] synthase II: fabF.
Step 18: 3-Oxododecanoyl-[acp] <=> (3R)-3-Hydroxydodecanoyl-[acyl-carrier protein]. (3R)-3-Hydroxydodecanoyl-[acyl-carrier protein] + NADP+ <=> 3-Oxododecanoyl-[acp] + NADPH + H+ (R04964, EC 1.1.1.100). Catalysed by 3-oxoacyl-[acyl-carrier protein] reductase: J5X90_07500, J5X90_16135, fabG.
Step 19: (3R)-3-Hydroxydodecanoyl-[acyl-carrier protein] <=> trans-Dodec-2-enoyl-[acp]. (3R)-3-Hydroxydodecanoyl-[acyl-carrier protein] <=> trans-Dodec-2-enoyl-[acp] + H2O (R04965, EC 4.2.1.59). Catalysed by 3-hydroxyacyl-[acyl-carrier protein] dehydratase / trans-2-decenoyl-[acyl-carrier protein] isomerase: fabA; 3-hydroxyacyl-[acyl-carrier-protein] dehydratase: fabZ.
Step 20: trans-Dodec-2-enoyl-[acp] <=> Dodecanoyl-[acyl-carrier protein]. Dodecanoyl-[acyl-carrier protein] + NAD+ <=> trans-Dodec-2-enoyl-[acp] + NADH + H+ (R04724, EC 1.3.1.9). Catalysed by enoyl-[acyl-carrier protein] reductase / trans-2-enoyl-CoA reductase (NAD+): J5X90_09365.
Step 21: Dodecanoyl-[acyl-carrier protein] + Malonyl-[acyl-carrier protein] => 3-Oxotetradecanoyl-[acp]. Dodecanoyl-[acyl-carrier protein] + Malonyl-[acyl-carrier protein] <=> 3-Oxotetradecanoyl-[acp] + CO2 + Acyl-carrier protein (R04726, EC 2.3.1.179, 2.3.1.41). Catalysed by 3-oxoacyl-[acyl-carrier-protein] synthase I: fabB; 3-oxoacyl-[acyl-carrier-protein] synthase II: fabF.
Step 22: 3-Oxotetradecanoyl-[acp] <=> (3R)-3-Hydroxytetradecanoyl-[acyl-carrier protein]. (3R)-3-Hydroxytetradecanoyl-[acyl-carrier protein] + NADP+ <=> 3-Oxotetradecanoyl-[acp] + NADPH + H+ (R04566, EC 1.1.1.100). Catalysed by 3-oxoacyl-[acyl-carrier protein] reductase: J5X90_07500, J5X90_16135, fabG.
Step 23: (3R)-3-Hydroxytetradecanoyl-[acyl-carrier protein] <=> trans-Tetradec-2-enoyl-[acp]. (3R)-3-Hydroxytetradecanoyl-[acyl-carrier protein] <=> trans-Tetradec-2-enoyl-[acp] + H2O (R04568, EC 4.2.1.59). Catalysed by 3-hydroxyacyl-[acyl-carrier protein] dehydratase / trans-2-decenoyl-[acyl-carrier protein] isomerase: fabA; 3-hydroxyacyl-[acyl-carrier-protein] dehydratase: fabZ.
Step 24: trans-Tetradec-2-enoyl-[acp] <=> Tetradecanoyl-[acp]. Tetradecanoyl-[acp] + NAD+ <=> trans-Tetradec-2-enoyl-[acp] + NADH + H+ (R04966, EC 1.3.1.9). Catalysed by enoyl-[acyl-carrier protein] reductase / trans-2-enoyl-CoA reductase (NAD+): J5X90_09365.
Step 25: Tetradecanoyl-[acp] + Malonyl-[acyl-carrier protein] => 3-Oxohexadecanoyl-[acp]. Tetradecanoyl-[acp] + Malonyl-[acyl-carrier protein] <=> 3-Oxohexadecanoyl-[acp] + CO2 + Acyl-carrier protein (R04968, EC 2.3.1.179, 2.3.1.41). Catalysed by 3-oxoacyl-[acyl-carrier-protein] synthase I: fabB; 3-oxoacyl-[acyl-carrier-protein] synthase II: fabF.
Step 26: 3-Oxohexadecanoyl-[acp] <=> (3R)-3-Hydroxypalmitoyl-[acyl-carrier protein]. (3R)-3-Hydroxypalmitoyl-[acyl-carrier protein] + NADP+ <=> 3-Oxohexadecanoyl-[acp] + NADPH + H+ (R04543, EC 1.1.1.100). Catalysed by 3-oxoacyl-[acyl-carrier protein] reductase: J5X90_07500, J5X90_16135, fabG.
Step 27: (3R)-3-Hydroxypalmitoyl-[acyl-carrier protein] <=> trans-Hexadec-2-enoyl-[acp]. (3R)-3-Hydroxypalmitoyl-[acyl-carrier protein] <=> trans-Hexadec-2-enoyl-[acp] + H2O (R04544, EC 4.2.1.59). Catalysed by 3-hydroxyacyl-[acyl-carrier protein] dehydratase / trans-2-decenoyl-[acyl-carrier protein] isomerase: fabA; 3-hydroxyacyl-[acyl-carrier-protein] dehydratase: fabZ.
Step 28: trans-Hexadec-2-enoyl-[acp] <=> Hexadecanoyl-[acp]. Hexadecanoyl-[acp] + NAD+ <=> trans-Hexadec-2-enoyl-[acp] + NADH + H+ (R04969, EC 1.3.1.9). Catalysed by enoyl-[acyl-carrier protein] reductase / trans-2-enoyl-CoA reductase (NAD+): J5X90_09365.

Fatty acid biosynthesis, initiation (module M00082, complete in this genome)
Step 1: Acetyl-CoA <=> Malonyl-CoA. ATP + Acetyl-CoA + HCO3- <=> ADP + Orthophosphate + Malonyl-CoA (R00742, EC 6.4.1.2). Catalysed by acetyl-CoA carboxylase, biotin carboxylase subunit: accC (J5X90_03845); acetyl-CoA carboxylase carboxyl transferase subunit alpha: accA (J5X90_12100); acetyl-CoA carboxylase carboxyl transferase subunit beta: J5X90_00200; acetyl-CoA carboxylase biotin carboxyl carrier protein: J5X90_03840.
Step 2: Malonyl-CoA => Malonyl-[acyl-carrier protein]. Malonyl-CoA + Acyl-carrier protein <=> CoA + Malonyl-[acyl-carrier protein] (R01626, EC 2.3.1.39). Catalysed by [acyl-carrier-protein] S-malonyltransferase: fabD (J5X90_17080).
Step 3: From the substrate of step 1: Acetyl-CoA => Acetyl-[acyl-carrier protein]. Reaction R01624. No gene is listed for this step.
Step 4: Acetyl-[acyl-carrier protein] + Malonyl-[acyl-carrier protein] => Acetoacetyl-[acp]. Reaction R04355 (fabB, fabF), as in step 1 of module M00083.
* Alternative to steps 3-4: Acetyl-CoA + Malonyl-[acyl-carrier protein] => Acetoacetyl-[acp]. Acetyl-CoA + Malonyl-[acyl-carrier protein] <=> Acetoacetyl-[acp] + CoA + CO2 (R10707, EC 2.3.1.180). Catalysed by 3-oxoacyl-[acyl-carrier-protein] synthase III: J5X90_20575; acetoacetyl-[acyl-carrier protein] synthase: J5X90_13555.

Further reactions
* Hexadecanoic acid => Palmitoyl-CoA. ATP + Hexadecanoic acid + CoA <=> AMP + Palmitoyl-CoA + Diphosphate (R01280, EC 6.2.1.3). Catalysed by long-chain-fatty-acid---CoA ligase: fadD (J5X90_20005), J5X90_22730.
* Acyl-[acyl-carrier protein] + Malonyl-[acyl-carrier protein] => 3-Oxoacyl-[acyl-carrier protein]. Acyl-[acyl-carrier protein] + Malonyl-[acyl-carrier protein] <=> 3-Oxoacyl-[acyl-carrier protein] + CO2 + Acyl-carrier protein (R02768, EC 2.3.1.179, 2.3.1.41). Catalysed by 3-oxoacyl-[acyl-carrier-protein] synthase I: fabB; 3-oxoacyl-[acyl-carrier-protein] synthase II: fabF.
* 3-Oxoacyl-[acyl-carrier protein] <=> (3R)-3-Hydroxyacyl-[acyl-carrier protein]. (3R)-3-Hydroxyacyl-[acyl-carrier protein] + NADP+ <=> 3-Oxoacyl-[acyl-carrier protein] + NADPH + H+ (R02767, EC 1.1.1.100). Catalysed by 3-oxoacyl-[acyl-carrier protein] reductase: J5X90_07500, J5X90_16135, fabG.
* (3R)-3-Hydroxyacyl-[acyl-carrier protein] <=> trans-2,3-Dehydroacyl-[acyl-carrier protein]. (3R)-3-Hydroxyacyl-[acyl-carrier protein] <=> trans-2,3-Dehydroacyl-[acyl-carrier protein] + H2O (R10208, EC 4.2.1.59). Catalysed by 3-hydroxyacyl-[acyl-carrier protein] dehydratase / trans-2-decenoyl-[acyl-carrier protein] isomerase: fabA; 3-hydroxyacyl-[acyl-carrier-protein] dehydratase: fabZ.
* trans-2,3-Dehydroacyl-[acyl-carrier protein] <=> Acyl-[acyl-carrier protein]. Acyl-[acyl-carrier protein] + NAD+ <=> trans-2,3-Dehydroacyl-[acyl-carrier protein] + NADH + H+ (R01403, EC 1.3.1.9). Catalysed by enoyl-[acyl-carrier protein] reductase / trans-2-enoyl-CoA reductase (NAD+): J5X90_09365.
* Hexadecanoyl-[acp] + Malonyl-[acyl-carrier protein] => 3-Oxostearoyl-[acp]. Hexadecanoyl-[acp] + Malonyl-[acyl-carrier protein] <=> 3-Oxostearoyl-[acp] + Acyl-carrier protein + CO2 (R07762, EC 2.3.1.179, 2.3.1.41). Catalysed by 3-oxoacyl-[acyl-carrier-protein] synthase I: fabB; 3-oxoacyl-[acyl-carrier-protein] synthase II: fabF.
* 3-Oxostearoyl-[acp] <=> (3R)-3-Hydroxyoctadecanoyl-[acyl-carrier protein]. 3-Oxostearoyl-[acp] + NADPH + H+ <=> (3R)-3-Hydroxyoctadecanoyl-[acyl-carrier protein] + NADP+ (R07763, EC 1.1.1.100). Catalysed by 3-oxoacyl-[acyl-carrier protein] reductase: J5X90_07500, J5X90_16135, fabG.
* (3R)-3-Hydroxyoctadecanoyl-[acyl-carrier protein] <=> (2E)-Octadecenoyl-[acp]. (3R)-3-Hydroxyoctadecanoyl-[acyl-carrier protein] <=> (2E)-Octadecenoyl-[acp] + H2O (R07764, EC 2.3.1.-, 4.2.1.-). Catalysed by 3-hydroxyacyl-[acyl-carrier-protein] dehydratase: fabZ.
* trans-Dec-2-enoyl-[acp] <=> cis-Dec-3-enoyl-[acp] (R07639, EC 5.3.3.14). Catalysed by 3-hydroxyacyl-[acyl-carrier protein] dehydratase / trans-2-decenoyl-[acyl-carrier protein] isomerase: fabA.
* Long-chain fatty acid => Long-chain acyl-CoA. ATP + Long-chain fatty acid + CoA <=> AMP + Diphosphate + Long-chain acyl-CoA (R00390, EC 6.2.1.3). Catalysed by long-chain-fatty-acid---CoA ligase: fadD, J5X90_22730.

Compounds on the reference map, across all species
Acetyl-CoA; Malonyl-CoA; Palmitoyl-CoA; Acyl-[acyl-carrier protein]; Acyl-carrier protein; Hexadecanoic acid; Malonate; Long-chain fatty acid; 3-Oxoacyl-[acyl-carrier protein]; trans-2,3-Dehydroacyl-[acyl-carrier protein]; (9Z)-Octadecenoic acid; Oleoyl-[acyl-carrier protein]; Malonyl-[acyl-carrier protein]; (3R)-3-Hydroxyacyl-[acyl-carrier protein]; Octadecanoic acid; Decanoic acid; Dodecanoic acid; Long-chain acyl-CoA; Acetyl-[acyl-carrier protein]; Octadecanoyl-[acyl-carrier protein]; cis-Dec-3-enoyl-[acp]; But-2-enoyl-[acyl-carrier protein]; (3R)-3-Hydroxybutanoyl-[acyl-carrier protein]; (3R)-3-Hydroxydecanoyl-[acyl-carrier protein]; (3R)-3-Hydroxyoctanoyl-[acyl-carrier protein]; (3R)-3-Hydroxypalmitoyl-[acyl-carrier protein]; (3R)-3-Hydroxytetradecanoyl-[acyl-carrier protein]; Dodecanoyl-[acyl-carrier protein]; Acetoacetyl-[acp]; Butyryl-[acp]; 3-Oxohexanoyl-[acp]; (3R)-3-Hydroxyhexanoyl-[acyl-carrier protein]; trans-Hex-2-enoyl-[acp]; Hexanoyl-[acp]; 3-Oxooctanoyl-[acp]; trans-Oct-2-enoyl-[acp]; Octanoyl-[acp]; 3-Oxodecanoyl-[acp]; trans-Dec-2-enoyl-[acp]; Decanoyl-[acp]; 3-Oxododecanoyl-[acp]; (3R)-3-Hydroxydodecanoyl-[acyl-carrier protein]; trans-Dodec-2-enoyl-[acp]; 3-Oxotetradecanoyl-[acp]; trans-Tetradec-2-enoyl-[acp]; Tetradecanoyl-[acp]; 3-Oxohexadecanoyl-[acp]; trans-Hexadec-2-enoyl-[acp]; Hexadecanoyl-[acp]; Octanoic acid; Tetradecanoic acid; (9Z)-Hexadecenoic acid; 3-Oxostearoyl-[acp]; (3R)-3-Hydroxyoctadecanoyl-[acyl-carrier protein]; (2E)-Octadecenoyl-[acp]; Hexadecenoyl-[acyl-carrier protein]; Long-chain acyl-[acyl-carrier protein]; n-7 Unsaturated acyl-[acyl-carrier protein]

Modules complete in this genome
* beta-Oxidation, acyl-CoA synthesis (M00086)
* Fatty acid biosynthesis, initiation (M00082)
* Fatty acid biosynthesis, elongation (M00083)

Related pathways
* Citrate cycle (TCA cycle); Fatty acid degradation; Mycolic acid biosynthesis; beta-Alanine metabolism; Glycerolipid metabolism; Glycerophospholipid metabolism; Pyruvate metabolism; Lipoic acid metabolism
